Organism: Populus trichocarpa
Source: MapMan bin assignment (PLAZA 5.0)

7-keto-8-aminopelargonic acid (KAPA) synthase (1):
- LOC18094027 (8-amino-7-oxononanoate synthase)

Bifunctional diaminopelargonic acid (DAPA) aminotransferase and dethiobiotin synthetase (1):
- LOC18100519 (bifunctional dethiobiotin synthetase/7,8-diamino-pelargonic acid aminotransferase, mitochondrial)

Synthase (2):
- LOC7491770 (biotin synthase, mitochondrial)
- LOC18106950 (biotin synthase, mitochondrial)

Ligase (2):
LOC7460934, LOC7495112

MapMan bin: Coenzyme metabolism > biotin biosynthesis
Identifier: 7.6
Parent bin: Coenzyme metabolism
Child terms with annotated genes: Coenzyme metabolism > biotin biosynthesis > 7-keto-8-aminopelargonic acid (KAPA) synthase (1); Coenzyme metabolism > biotin biosynthesis > bifunctional diaminopelargonic acid (DAPA) aminotransferase and dethiobiotin synthetase (1); Coenzyme metabolism > biotin biosynthesis > biotin synthase (2); Coenzyme metabolism > biotin biosynthesis > biotin:protein ligase (2)
